Gut microbiome atlas model msp_1063c: D-Alanine metabolism
Organism: Peptostreptococcus sp. MV1 (metagenomic species pangenome msp_1063c)
3 reactions.
The model file names no subsystems; reactions are grouped by the subsystem or pathway that their identifiers have in BiGG, VMH, KEGG or MetaCyc, so a group may be only a fragment of its pathway.

1. L-Alanine racemase, EC 5.1.1.1
   L-Alanine <-> D-Alanine  (cytosol)

2. D-AlanineD-Alanine ligase (ADP-forming), EC 6.3.2.4
   ATP + 2 D-Alanine -> ADP + Phosphate + H+ + Ala-Ala  (cytosol)

3. D-Alanine:poly(ribitol phosphate) ligase (AMP-forming), EC 6.1.1.13
   ATP + D-Alanine + (Ribitol phosphate)n <-> PPi + AMP + O-D-Alanyl-poly(ribitol phosphate)  (cytosol)